AGORA2 Staphylococcus pettenkoferi VCU012: Glutathione metabolism
Organism: Staphylococcus pettenkoferi VCU012
3 reactions and 4 genes.

reaction | equation | compartment | EC | gene rule | PMID
Alanyl Aminopeptidase (Cys-Gly) | L-cysteinylglycine + Water -> L-cysteine + Glycine | cytosol | 3.4.11.1, 3.4.11.2, 3.4.11.23, 3.4.13.-, 3.4.13.18 | g.28242.CDS.2082 or g.28242.CDS.1451 or g.28242.CDS.1760 | -
Gamma-glutamyltransferase | L-cysteinylglycine + L-glutamate -> Reduced glutathione + Water | cytosol | 2.3.2.2 | - | -
Glutathione Peroxidase | 2 Reduced glutathione + Hydrogen peroxide -> Oxidized glutathione + 2 Water | cytosol | 1.11.1.9 | g.28242.CDS.1498 or g.28242.CDS.1498 | -